Carbapenem biosynthesis - Billgrantia antri
KEGG pathway hsv00332
Organism: Billgrantia antri (Prokaryotes > Bacteria > other Gammaproteobacteria > Billgrantia)
Projected from a reference pathway through KEGG orthologs, so not all of it need apply to this organism.
Class: Metabolism > Biosynthesis of other secondary metabolites

Carbapenems are broad-spectrum beta-lactam antibiotics, which are often considered as the antibiotics of last resort. A naturally occurring carbapenem, thienamycin, was first discovered in Streptomyces cattleya. This diagram shows how a simple carbapenem, carbapenem-3-carboxylate, is synthesized from malonyl-CoA and pyrroline-5-carboxylate. For structurally complex carbapenems, such as thienamycin, olivanic acid, epi-thienamycin and carbapenems of the OA-6129 group, uncertainty remains about the mechanism and timing for the inversion of the C-5 carbapenam bridgehead, the desaturation of the C-2/C-3 bond and the attachment of the C-2 and C-6 side chains.

Reactions
* L-Glutamate => L-Glutamyl 5-phosphate. ATP + L-Glutamate <=> ADP + L-Glutamyl 5-phosphate (R00239, EC 2.7.2.11). Catalysed by glutamate 5-kinase: HNO53_18395.
* L-Glutamyl 5-phosphate => L-Glutamate 5-semialdehyde. L-Glutamate 5-semialdehyde + Orthophosphate + NADP+ <=> L-Glutamyl 5-phosphate + NADPH + H+ (R03313, EC 1.2.1.41). Catalysed by glutamate-5-semialdehyde dehydrogenase: HNO53_13500.

Compounds on the reference map, across all species
CoA; L-Glutamate; Malonyl-CoA; L-Cysteine; L-Proline; Pantetheine; Pantetheine 4'-phosphate; L-Glutamate 5-semialdehyde; L-Glutamyl 5-phosphate; (S)-1-Pyrroline-5-carboxylate; Thienamycin; (5R)-Carbapen-2-em-3-carboxylate; Epithienamycin E; (2S,5S)-trans-Carboxymethylproline; (3S,5S)-Carbapenam-3-carboxylic acid; 8-Dehydroxythienamycin; Northienamycin; OA-6129 B1; OA-6129 B2; N-Acetylthienamycin; Epithienamycin F; OA-6129 A; OA-6129 C; MM 4550; Deacetylepithienamycin F; C20817; C20818; C20819; 2,3-Dihydrothienamycin; C20821; C20822; C20823

Related pathways
* Arginine and proline metabolism
